Organism: Urocolius indicus. Proteins placed by automatic annotation (unreviewed entries).

Member: alkylglycerone-phosphate synthase (EC 2.5.1.26). Genes: Agps_0 (UROIND_R13716, A0A852KEJ8), Agps_2 (UROIND_R13718, A0A852KI49), Agps_1 (UROIND_R13717, A0A852KK70)
  a long chain fatty alcohol + a 1-acylglycerone 3-phosphate = a 1-O-alkylglycerone 3-phosphate + a long-chain fatty acid + H(+) [RHEA:36171]

Pathway: ether lipid biosynthesis (glycerolipid metabolism) in Urocolius indicus.
